A KEGG organism pathway
Organism: Fusarium poae (Eukaryotes > Fungi > Ascomycetes > Sordariomycetes)
Projected from a reference pathway through KEGG orthologs, so not all of it need apply to this organism.

Reactions
  cis-4-Hydroxy-D-proline => 1-Pyrroline-4-hydroxy-2-carboxylate. cis-4-Hydroxy-D-proline + Oxygen <=> 1-Pyrroline-4-hydroxy-2-carboxylate + Hydrogen peroxide (R04221, EC 1.4.3.3). Catalysed by D-amino-acid oxidase: FPOAC1_001844, FPOAC1_004218, FPOAC1_011995.
  D-Arginine => D-Ornithine. D-Arginine + H2O <=> D-Ornithine + Urea (R02458, EC 3.5.3.10). Catalysed by guanidinobutyrase / D-arginase: FPOAC1_002364, FPOAC1_008221.
  D-Ornithine => 5-Amino-2-oxopentanoic acid. D-Ornithine + H2O + Oxygen <=> 5-Amino-2-oxopentanoic acid + Ammonia + Hydrogen peroxide (R02457, EC 1.4.3.3). Catalysed by D-amino-acid oxidase: FPOAC1_001844, FPOAC1_004218, FPOAC1_011995.
  D-Arginine => 5-Guanidino-2-oxopentanoate. D-Arginine + H2O + Oxygen <=> 5-Guanidino-2-oxopentanoate + Ammonia + Hydrogen peroxide (R02923, EC 1.4.3.3). Catalysed by D-amino-acid oxidase: FPOAC1_001844, FPOAC1_004218, FPOAC1_011995.
  D-Serine <=> Pyruvate. D-Serine <=> Pyruvate + Ammonia (R00221, EC 4.3.1.18). Catalysed by D-serine ammonia-lyase: FPOAC1_002570.
  D-Proline => 1-Pyrroline-2-carboxylate. D-Proline + Oxygen <=> 1-Pyrroline-2-carboxylate + Hydrogen peroxide (R02894, EC 1.4.3.3). Catalysed by D-amino-acid oxidase: FPOAC1_001844, FPOAC1_004218, FPOAC1_011995.

Other genes on the map
  FPOAC1_011396: hypothetical protein

This pathway is D-Amino acid metabolism - Fusarium poae.
KEGG pathway fpoa00470
Class: Metabolism > Metabolism of other amino acids
